Fatty acid biosynthesis - Micromonospora halotolerans
KEGG pathway mhaw00061
Organism: Micromonospora halotolerans (Prokaryotes > Bacteria > Actinomycetota > Micromonospora)
The steps and any description are KEGG's general ones. This genome's genes are matched to them by orthology.
Class: Metabolism > Lipid metabolism

Reactions:
Acetyl-[acyl-carrier protein] + Malonyl-[acyl-carrier protein] => Acetoacetyl-[acp]. Acetyl-[acyl-carrier protein] + Malonyl-[acyl-carrier protein] <=> Acetoacetyl-[acp] + CO2 + Acyl-carrier protein (R04355, EC 2.3.1.179). Catalysed by 3-oxoacyl-[acyl-carrier-protein] synthase II: fabF (RMN56_19330), RMN56_24430, RMN56_24445.
Acetoacetyl-[acp] <=> (3R)-3-Hydroxybutanoyl-[acyl-carrier protein]. (3R)-3-Hydroxybutanoyl-[acyl-carrier protein] + NADP+ <=> Acetoacetyl-[acp] + NADPH + H+ (R04533, EC 1.1.1.100). Catalysed by 3-oxoacyl-[acyl-carrier protein] reductase: RMN56_29360, RMN56_01260, RMN56_08290, RMN56_10660, RMN56_12860, fabG (RMN56_16960), RMN56_18515, RMN56_19565, RMN56_21830, fabG (RMN56_25600).
Butyryl-[acp] + Malonyl-[acyl-carrier protein] => 3-Oxohexanoyl-[acp]. Butyryl-[acp] + Malonyl-[acyl-carrier protein] <=> 3-Oxohexanoyl-[acp] + CO2 + Acyl-carrier protein (R04952, EC 2.3.1.179). Catalysed by 3-oxoacyl-[acyl-carrier-protein] synthase II: fabF, RMN56_24430, RMN56_24445.
3-Oxohexanoyl-[acp] <=> (3R)-3-Hydroxyhexanoyl-[acyl-carrier protein]. (3R)-3-Hydroxyhexanoyl-[acyl-carrier protein] + NADP+ <=> 3-Oxohexanoyl-[acp] + NADPH + H+ (R04953, EC 1.1.1.100). Catalysed by 3-oxoacyl-[acyl-carrier protein] reductase: RMN56_29360, RMN56_01260, RMN56_08290, RMN56_10660, RMN56_12860, fabG, RMN56_18515, RMN56_19565, RMN56_21830.
Hexanoyl-[acp] + Malonyl-[acyl-carrier protein] => 3-Oxooctanoyl-[acp]. Hexanoyl-[acp] + Malonyl-[acyl-carrier protein] <=> 3-Oxooctanoyl-[acp] + CO2 + Acyl-carrier protein (R04957, EC 2.3.1.179). Catalysed by 3-oxoacyl-[acyl-carrier-protein] synthase II: fabF, RMN56_24430, RMN56_24445.
3-Oxooctanoyl-[acp] <=> (3R)-3-Hydroxyoctanoyl-[acyl-carrier protein]. (3R)-3-Hydroxyoctanoyl-[acyl-carrier protein] + NADP+ <=> 3-Oxooctanoyl-[acp] + NADPH + H+ (R04536, EC 1.1.1.100). Catalysed by 3-oxoacyl-[acyl-carrier protein] reductase: RMN56_29360, RMN56_01260, RMN56_08290, RMN56_10660, RMN56_12860, fabG, RMN56_18515, RMN56_19565, RMN56_21830.
Octanoyl-[acp] + Malonyl-[acyl-carrier protein] => 3-Oxodecanoyl-[acp]. Octanoyl-[acp] + Malonyl-[acyl-carrier protein] <=> 3-Oxodecanoyl-[acp] + CO2 + Acyl-carrier protein (R04960, EC 2.3.1.179). Catalysed by 3-oxoacyl-[acyl-carrier-protein] synthase II: fabF, RMN56_24430, RMN56_24445.
3-Oxodecanoyl-[acp] <=> (3R)-3-Hydroxydecanoyl-[acyl-carrier protein]. (3R)-3-Hydroxydecanoyl-[acyl-carrier protein] + NADP+ <=> 3-Oxodecanoyl-[acp] + NADPH (R04534, EC 1.1.1.100). Catalysed by 3-oxoacyl-[acyl-carrier protein] reductase: RMN56_29360, RMN56_01260, RMN56_08290, RMN56_10660, RMN56_12860, fabG, RMN56_18515, RMN56_19565, RMN56_21830.
Decanoyl-[acp] + Malonyl-[acyl-carrier protein] => 3-Oxododecanoyl-[acp]. Decanoyl-[acp] + Malonyl-[acyl-carrier protein] <=> 3-Oxododecanoyl-[acp] + CO2 + Acyl-carrier protein (R04963, EC 2.3.1.179). Catalysed by 3-oxoacyl-[acyl-carrier-protein] synthase II: fabF, RMN56_24430, RMN56_24445.
3-Oxododecanoyl-[acp] <=> (3R)-3-Hydroxydodecanoyl-[acyl-carrier protein]. (3R)-3-Hydroxydodecanoyl-[acyl-carrier protein] + NADP+ <=> 3-Oxododecanoyl-[acp] + NADPH + H+ (R04964, EC 1.1.1.100). Catalysed by 3-oxoacyl-[acyl-carrier protein] reductase: RMN56_29360, RMN56_01260, RMN56_08290, RMN56_10660, RMN56_12860, fabG, RMN56_18515, RMN56_19565, RMN56_21830.
Dodecanoyl-[acyl-carrier protein] + Malonyl-[acyl-carrier protein] => 3-Oxotetradecanoyl-[acp]. Dodecanoyl-[acyl-carrier protein] + Malonyl-[acyl-carrier protein] <=> 3-Oxotetradecanoyl-[acp] + CO2 + Acyl-carrier protein (R04726, EC 2.3.1.179). Catalysed by 3-oxoacyl-[acyl-carrier-protein] synthase II: fabF, RMN56_24430, RMN56_24445.
3-Oxotetradecanoyl-[acp] <=> (3R)-3-Hydroxytetradecanoyl-[acyl-carrier protein]. (3R)-3-Hydroxytetradecanoyl-[acyl-carrier protein] + NADP+ <=> 3-Oxotetradecanoyl-[acp] + NADPH + H+ (R04566, EC 1.1.1.100). Catalysed by 3-oxoacyl-[acyl-carrier protein] reductase: RMN56_29360, RMN56_01260, RMN56_08290, RMN56_10660, RMN56_12860, fabG, RMN56_18515, RMN56_19565, RMN56_21830.
Tetradecanoyl-[acp] + Malonyl-[acyl-carrier protein] => 3-Oxohexadecanoyl-[acp]. Tetradecanoyl-[acp] + Malonyl-[acyl-carrier protein] <=> 3-Oxohexadecanoyl-[acp] + CO2 + Acyl-carrier protein (R04968, EC 2.3.1.179). Catalysed by 3-oxoacyl-[acyl-carrier-protein] synthase II: fabF, RMN56_24430, RMN56_24445.
3-Oxohexadecanoyl-[acp] <=> (3R)-3-Hydroxypalmitoyl-[acyl-carrier protein]. (3R)-3-Hydroxypalmitoyl-[acyl-carrier protein] + NADP+ <=> 3-Oxohexadecanoyl-[acp] + NADPH + H+ (R04543, EC 1.1.1.100). Catalysed by 3-oxoacyl-[acyl-carrier protein] reductase: RMN56_29360, RMN56_01260, RMN56_08290, RMN56_10660, RMN56_12860, fabG, RMN56_18515, RMN56_19565, RMN56_21830.
Acetyl-CoA <=> Malonyl-CoA. ATP + Acetyl-CoA + HCO3- <=> ADP + Orthophosphate + Malonyl-CoA (R00742, EC 6.4.1.2). Catalysed by acetyl-CoA carboxylase, biotin carboxylase subunit: RMN56_24380, RMN56_11380; acetyl-CoA carboxylase biotin carboxyl carrier protein: accB (RMN56_24375), RMN56_16605; acetyl-CoA/propionyl-CoA/long-chain acyl-CoA carboxylase, biotin carboxylase, biotin carboxyl carrier protein: RMN56_07520.
Acetyl-CoA + Malonyl-[acyl-carrier protein] => Acetoacetyl-[acp]. Acetyl-CoA + Malonyl-[acyl-carrier protein] <=> Acetoacetyl-[acp] + CoA + CO2 (R10707, EC 2.3.1.180). Catalysed by 3-oxoacyl-[acyl-carrier-protein] synthase III: RMN56_29895, RMN56_19340.
Hexadecanoic acid => Palmitoyl-CoA. ATP + Hexadecanoic acid + CoA <=> AMP + Palmitoyl-CoA + Diphosphate (R01280, EC 6.2.1.3). Catalysed by long-chain-fatty-acid---CoA ligase: RMN56_30080, RMN56_32270, RMN56_14610, RMN56_20390, RMN56_21105, RMN56_23525.
Acyl-[acyl-carrier protein] + Malonyl-[acyl-carrier protein] => 3-Oxoacyl-[acyl-carrier protein]. Acyl-[acyl-carrier protein] + Malonyl-[acyl-carrier protein] <=> 3-Oxoacyl-[acyl-carrier protein] + CO2 + Acyl-carrier protein (R02768, EC 2.3.1.179). Catalysed by 3-oxoacyl-[acyl-carrier-protein] synthase II: fabF, RMN56_24430, RMN56_24445.
3-Oxoacyl-[acyl-carrier protein] <=> (3R)-3-Hydroxyacyl-[acyl-carrier protein]. (3R)-3-Hydroxyacyl-[acyl-carrier protein] + NADP+ <=> 3-Oxoacyl-[acyl-carrier protein] + NADPH + H+ (R02767, EC 1.1.1.100). Catalysed by 3-oxoacyl-[acyl-carrier protein] reductase: RMN56_29360, RMN56_01260, RMN56_08290, RMN56_10660, RMN56_12860, fabG, RMN56_18515, RMN56_19565, RMN56_21830.
Hexadecanoyl-[acp] + Malonyl-[acyl-carrier protein] => 3-Oxostearoyl-[acp]. Hexadecanoyl-[acp] + Malonyl-[acyl-carrier protein] <=> 3-Oxostearoyl-[acp] + Acyl-carrier protein + CO2 (R07762, EC 2.3.1.179). Catalysed by 3-oxoacyl-[acyl-carrier-protein] synthase II: fabF, RMN56_24430, RMN56_24445.
3-Oxostearoyl-[acp] <=> (3R)-3-Hydroxyoctadecanoyl-[acyl-carrier protein]. 3-Oxostearoyl-[acp] + NADPH + H+ <=> (3R)-3-Hydroxyoctadecanoyl-[acyl-carrier protein] + NADP+ (R07763, EC 1.1.1.100). Catalysed by 3-oxoacyl-[acyl-carrier protein] reductase: RMN56_29360, RMN56_01260, RMN56_08290, RMN56_10660, RMN56_12860, fabG, RMN56_18515, RMN56_19565, RMN56_21830.
Octadecanoyl-[acyl-carrier protein] => Oleoyl-[acyl-carrier protein]. Octadecanoyl-[acyl-carrier protein] + 2 Reduced ferredoxin + Oxygen + 2 H+ <=> Oleoyl-[acyl-carrier protein] + 2 Oxidized ferredoxin + 2 H2O (R03370, EC 1.14.19.2). Catalysed by acyl-[acyl-carrier protein] desaturase: RMN56_00535.
Hexadecanoyl-[acp] => Hexadecenoyl-[acyl-carrier protein]. Hexadecanoyl-[acp] + 2 Reduced ferredoxin + Oxygen + 2 H+ <=> Hexadecenoyl-[acyl-carrier protein] + 2 Oxidized ferredoxin + 2 H2O (R08161, EC 1.14.19.2). Catalysed by acyl-[acyl-carrier protein] desaturase: RMN56_00535.
Long-chain fatty acid => Long-chain acyl-CoA. ATP + Long-chain fatty acid + CoA <=> AMP + Diphosphate + Long-chain acyl-CoA (R00390, EC 6.2.1.3). Catalysed by long-chain-fatty-acid---CoA ligase: RMN56_30080, RMN56_32270, RMN56_14610, RMN56_20390, RMN56_21105, RMN56_23525.

Other genes on the map:
RMN56_19335: acyl carrier protein [K02078]
RMN56_24420: acyl carrier protein [K02078]

Modules complete in this genome:
beta-Oxidation, acyl-CoA synthesis (M00086)
